Organism: Novimethylophilus kurashikiensis. Proteins placed by automatic annotation (unreviewed entries).

Sub-pathway: glycine from L-serine
Step 1 of 1: glycine hydroxymethyltransferase (EC 2.1.2.1). Genes: glyA (NMK_2858, A0A2R5FB49)
  (6R)-5,10-methylene-5,6,7,8-tetrahydrofolate + glycine + H2O = (6S)-5,6,7,8-tetrahydrofolate + L-serine [RHEA:15481]

Pathway: glycine biosynthesis (amino-acid biosynthesis) in Novimethylophilus kurashikiensis.
